MapMan bin: Amino acid metabolism > biosynthesis > pyruvate family > pyruvate-derived amino acids > valine/leucine/isoleucine aminotransferase
Species: Sequoiadendron giganteum
Database: MapMan bin assignment (PLAZA 5.0)
Identifier: 4.1.3.2.4
Parent bin: Amino acid metabolism > biosynthesis > pyruvate family > pyruvate-derived amino acids

Genes assigned to this bin (2):
- SEGI_04997
- SEGI_30716
